L-threonine biosynthesis in Paracellulophaga tyrosinoxydans

Class: Amino-acid biosynthesis. Proteins placed by automatic annotation (unreviewed entries).

Sub-pathway: L-threonine from L-aspartate
Step 1 of 5: aspartate kinase (EC 2.7.2.4). Genes: SAMN05660703_0520 (A0A1W1YJ34)
  L-aspartate + ATP = 4-phospho-L-aspartate + ADP [RHEA:23776]
Step 1 of 5: aspartate kinase (EC 2.7.2.4); homoserine dehydrogenase (EC 1.1.1.3). Genes: SAMN05660703_0223 (A0A1W1YAJ9), SAMN05660703_1818 (A0A1W2A5P4)
  L-aspartate + ATP = 4-phospho-L-aspartate + ADP [RHEA:23776]
  L-homoserine + NAD(+) = L-aspartate 4-semialdehyde + NADH + H(+) [RHEA:15757]
  L-homoserine + NADP(+) = L-aspartate 4-semialdehyde + NADPH + H(+) [RHEA:15761]
Step 2 of 5: aspartate-semialdehyde dehydrogenase (EC 1.2.1.11). Genes: asd (SAMN05660703_0970, A0A1W1YXU2)
  L-aspartate 4-semialdehyde + phosphate + NADP(+) = 4-phospho-L-aspartate + NADPH + H(+) [RHEA:24284]
Step 4 of 5: homoserine kinase (EC 2.7.1.39). Genes: thrB (SAMN05660703_1819, A0A1W2A4L0)
  L-homoserine + ATP = O-phospho-L-homoserine + ADP + H(+) [RHEA:13985]
Step 5 of 5: threonine synthase (EC 4.2.3.1). Genes: SAMN05660703_1822 (A0A1W2A4M4)
  O-phospho-L-homoserine + H2O = L-threonine + phosphate [RHEA:10840]
